# RNA degradation - Streptomyces fradiae
KEGG pathway sfb03018
Organism: Streptomyces fradiae (Prokaryotes > Bacteria > Actinomycetota > Streptomyces)
Derived from the reference map by orthology, which does not show that the pathway is active here.
Only part of this genome's gene assignments is listed here.
Class: Genetic Information Processing > Folding, sorting and degradation

## Genes
  CP974_13845: RNA degradosome polyphosphate kinase [K00937; EC 2.7.4.1]
  CP974_22920: polyribonucleotide nucleotidyltransferase [K00962; EC 2.7.7.8]
  CP974_11680: phosphopyruvate hydratase [K01689; EC 4.2.1.11]
  CP974_01700: ATP-dependent DNA helicase RecQ [K03654; EC 5.6.2.4]
  CP974_23270: RecQ family ATP-dependent DNA helicase [K03654; EC 5.6.2.4]
  recQ (CP974_24870): DNA helicase RecQ [K03654; EC 5.6.2.4]
  dnaK (CP974_15930): molecular chaperone DnaK [K04043]
  dnaK (CP974_27260): molecular chaperone DnaK [K04043]
  groL (CP974_13350): chaperonin GroEL [K04077; EC 5.6.1.7]
  groL (CP974_18605): chaperonin GroEL [K04077; EC 5.6.1.7]
  CP974_09435: ribonuclease E/G [K08300; EC 3.1.26.12]
  ppk2 (CP974_00540): polyphosphate kinase 2 [K22468; EC 2.7.4.34]
